Enzyme classification (part 1 of 3)
Gossypium hirsutum, MapMan bin assignment (PLAZA 5.0)

Identifier: 50
Child terms with annotated genes: Enzyme classification > EC_1 oxidoreductases (1342); Enzyme classification > EC_2 transferases (1389); Enzyme classification > EC_3 hydrolases (577); Enzyme classification > EC_4 lyases (87); Enzyme classification > EC_5 isomerases (29); Enzyme classification > EC_6 ligases (16)

Enzyme classification > EC_1 oxidoreductases (1342):
Gohir.A07G143000, Gohir.D06G012100, Gohir.D10G006200, Gohir.D02G028850, Gohir.A04G019000, Gohir.A01G094950, Gohir.A13G204600, Gohir.1Z049454, Gohir.A05G249300, Gohir.D04G124100, Gohir.D08G161900, Gohir.A07G204350, Gohir.A08G123900, Gohir.D13G052700, Gohir.A12G155500, Gohir.A04G115600, Gohir.D10G006400, Gohir.D10G223200, Gohir.A02G021700, Gohir.A09G225700, Gohir.D05G250000, Gohir.A07G092600, Gohir.D04G126500, Gohir.A05G262900, Gohir.A08G168100,
Gohir.D01G075148, Gohir.A01G056900, Gohir.A10G095800, Gohir.D04G127000, Gohir.A13G205400, Gohir.A05G129700, Gohir.A02G114800, Gohir.A08G210400, Gohir.A09G100750, Gohir.D11G249000, Gohir.D13G136700, Gohir.A11G207900, Gohir.A04G046866, Gohir.A11G082000, Gohir.D13G094800, Gohir.A11G219400, Gohir.D06G012400, Gohir.A10G006800, Gohir.A10G056400, Gohir.A10G007100, Gohir.A05G109400, Gohir.D01G074950, Gohir.A06G057300, Gohir.D02G135700, Gohir.D07G046900,
Gohir.A08G047800, Gohir.D11G232840, Gohir.A09G225500, Gohir.D07G150800, Gohir.A05G353900, Gohir.A10G193450, Gohir.D05G303750, Gohir.D04G059200, Gohir.D13G158300, Gohir.A06G160600, Gohir.D10G202300, Gohir.D08G253800, Gohir.D11G263200, Gohir.A12G071900, Gohir.D07G083400, Gohir.D01G141250, Gohir.D13G036850, Gohir.D06G090980, Gohir.A03G110400, Gohir.D08G240000, Gohir.A13G204300, Gohir.D01G035100, Gohir.D04G033100, Gohir.A09G180400, Gohir.D11G263100,
Gohir.D02G095000, Gohir.D01G185400, Gohir.D03G035100, Gohir.A07G092500, Gohir.A10G237300, Gohir.A11G239033, Gohir.D02G029700, Gohir.A04G127700, Gohir.D11G220500, Gohir.A11G230306, Gohir.D11G086700, Gohir.A01G044500, Gohir.A08G210200, Gohir.D10G014200, Gohir.D02G079800, Gohir.D02G006200, Gohir.A05G198500, Gohir.A08G167851, Gohir.A13G204901, Gohir.D01G074300, Gohir.A01G044450, Gohir.D06G012800, Gohir.D06G122600, Gohir.D05G093866, Gohir.D08G194300,
Gohir.D12G207100, Gohir.A04G145500, Gohir.A13G196100, Gohir.A12G026200, Gohir.D11G318100, Gohir.D01G135500, Gohir.A02G017000, Gohir.D12G037500, Gohir.A03G065950, Gohir.D09G027850, Gohir.D07G218050, Gohir.D05G071900, Gohir.A13G127400, Gohir.A01G046700, Gohir.A05G292800, Gohir.D08G194400, Gohir.A09G125900, Gohir.A04G085100, Gohir.D06G011500, Gohir.A13G205900, Gohir.D03G157733, Gohir.A04G027050, Gohir.D12G022150, Gohir.A08G159100, Gohir.A13G022750,
Gohir.D09G100133, Gohir.D10G136000, Gohir.D08G208200, Gohir.D06G166733, Gohir.D05G249550, Gohir.D13G157050, Gohir.D05G174000, Gohir.D06G158451, Gohir.A08G175900, Gohir.A04G027200, Gohir.D13G210200, Gohir.D13G012600, Gohir.A08G128300, Gohir.D02G029100, Gohir.D09G089300, Gohir.A11G130200, Gohir.A13G103700, Gohir.D09G227148, Gohir.D11G195900, Gohir.A12G144700, Gohir.D02G006400, Gohir.A06G051850, Gohir.D13G050000, Gohir.A13G205201, Gohir.D08G069100,
Gohir.D06G012500, Gohir.D11G042200, Gohir.D13G031600, Gohir.A12G259001, Gohir.A11G086900, Gohir.A11G253300, Gohir.D11G086600, Gohir.D10G056300, Gohir.A05G249500, Gohir.D03G050150, Gohir.D07G149100, Gohir.D08G192000, Gohir.D05G366800, Gohir.D09G161200, Gohir.D10G202350, Gohir.D06G065200, Gohir.A02G124000, Gohir.A10G221400, Gohir.D03G110900, Gohir.A13G023600, Gohir.D05G014500, Gohir.A07G041100, Gohir.D10G092300, Gohir.A10G193300, Gohir.A03G025500,
Gohir.A03G132700, Gohir.D10G066400, Gohir.D01G126866, Gohir.D11G009400, Gohir.D13G214566, Gohir.D03G157301, Gohir.A12G079300, Gohir.A07G143300, Gohir.D07G090001, Gohir.A11G253200, Gohir.D05G167400, Gohir.A05G247760, Gohir.A07G120750, Gohir.A13G008400, Gohir.D01G037400, Gohir.D13G214800, Gohir.D02G005200, Gohir.A02G022100, Gohir.D11G103200, Gohir.D02G019550, Gohir.D13G210700, Gohir.A11G038900, Gohir.A06G182100, Gohir.D07G055400, Gohir.D12G089900,
Gohir.D12G241400, Gohir.A12G204800, Gohir.A09G031100, Gohir.D01G074400, Gohir.A08G095962, Gohir.D12G176800, Gohir.D13G091200, Gohir.D10G097000, Gohir.A05G016500, Gohir.A10G130300, Gohir.A09G194166, Gohir.D12G143600, Gohir.A02G157800, Gohir.A12G259400, Gohir.A07G115400, Gohir.A13G205150, Gohir.D11G135250, Gohir.D03G044100, Gohir.A10G091100, Gohir.D13G038200, Gohir.D03G034900, Gohir.D01G066000, Gohir.A05G353300, Gohir.D06G188600, Gohir.D02G019601,
Gohir.D05G293000, Gohir.A05G087600, Gohir.A13G205000, Gohir.D03G101800, Gohir.D13G022600, Gohir.D08G227200, Gohir.D10G204100, Gohir.D04G078700, Gohir.A03G113700, Gohir.D13G137800, Gohir.D09G188300, Gohir.A09G154000, Gohir.A12G173933, Gohir.D07G119700, Gohir.A08G173201, Gohir.A12G259101, Gohir.D12G072100, Gohir.D09G057232, Gohir.A11G010200, Gohir.A04G086600, Gohir.D02G019001, Gohir.A05G168000, Gohir.A09G041600, Gohir.D10G200500, Gohir.A04G129706,
Gohir.A09G199150, Gohir.A03G139500, Gohir.D12G260350, Gohir.A07G044050, Gohir.D02G030400, Gohir.D09G188501, Gohir.D01G106100, Gohir.D05G119100, Gohir.D12G264800, Gohir.D13G106700, Gohir.A11G252750, Gohir.A09G209400, Gohir.A02G037701, Gohir.A12G209966, Gohir.A13G039600, Gohir.D09G227136, Gohir.A10G147033, Gohir.A13G226400, Gohir.D09G027500, Gohir.D13G061366, Gohir.A12G185700, Gohir.A12G264600, Gohir.A13G038400, Gohir.A01G227000, Gohir.A09G125800,
Gohir.A09G181500, Gohir.D13G085400, Gohir.D03G085300, Gohir.D05G278500, Gohir.A09G198450, Gohir.D13G160066, Gohir.D05G360800, Gohir.A05G260950, Gohir.A02G022502, Gohir.A06G109600, Gohir.A08G048132, Gohir.D05G256600, Gohir.A09G125700, Gohir.D13G095300, Gohir.A09G027732, Gohir.D12G100300, Gohir.A13G206100, Gohir.D09G149200, Gohir.A05G240500, Gohir.D02G028400, Gohir.D13G209700, Gohir.D10G073100, Gohir.A11G232000, Gohir.D05G225300, Gohir.D01G047200,
Gohir.A03G143600, Gohir.D05G366901, Gohir.A13G038501, Gohir.D03G025850, Gohir.A01G088500, Gohir.D11G196000, Gohir.D12G260200, Gohir.A10G015400, Gohir.D09G084500, Gohir.D08G213900, Gohir.D03G023100, Gohir.D09G031300, Gohir.A11G081900, Gohir.D10G202200, Gohir.D12G080001, Gohir.A04G027100, Gohir.D06G154900, Gohir.A12G218500, Gohir.D10G006500, Gohir.D11G007200, Gohir.D01G037500, Gohir.D10G056200, Gohir.1Z049346, Gohir.A13G069400, Gohir.A13G035100,
Gohir.D05G249400, Gohir.D09G048000, Gohir.D09G202800, Gohir.D04G067900, Gohir.D08G194600, Gohir.A08G158500, Gohir.A01G145000, Gohir.A07G205800, Gohir.D13G063000, Gohir.A12G056600, Gohir.D02G028200, Gohir.A12G185800, Gohir.D13G036800, Gohir.D04G018400, Gohir.D13G210500, Gohir.D11G038566, Gohir.A04G027000, Gohir.A02G006700, Gohir.D10G100150, Gohir.D05G263100, Gohir.D13G209600, Gohir.A07G050900, Gohir.D11G227800, Gohir.A09G165600, Gohir.D07G066000,
Gohir.D05G238500, Gohir.A11G082700, Gohir.A05G304700, Gohir.D01G035500, Gohir.A13G026600, Gohir.D13G077700, Gohir.A05G093000, Gohir.D06G012000, Gohir.D09G200600, Gohir.A09G215000, Gohir.D11G262800, Gohir.A08G210150, Gohir.A04G086500, Gohir.A13G018400, Gohir.A08G168000, Gohir.A04G027125, Gohir.A08G215200, Gohir.D10G104400, Gohir.A13G153700, Gohir.D05G093700, Gohir.D09G072200, Gohir.D03G157700, Gohir.D02G141000, Gohir.A02G145600, Gohir.D01G125400,
Gohir.A02G132700, Gohir.A04G136800, Gohir.A03G089001, Gohir.A11G007950, Gohir.A12G204700, Gohir.A03G104801, Gohir.D03G055800, Gohir.A03G129200, Gohir.A11G189300, Gohir.D02G049300, Gohir.A02G090100, Gohir.D08G208000, Gohir.A05G265600, Gohir.A05G249200, Gohir.D10G032900, Gohir.D10G231866, Gohir.D08G025500, Gohir.A10G006200, Gohir.D01G074500, Gohir.D05G265100, Gohir.A01G005700, Gohir.D10G006300, Gohir.D12G163800, Gohir.A13G038600, Gohir.D08G231900,
Gohir.A04G130500, Gohir.A07G220000, Gohir.D02G006351, Gohir.A02G005600, Gohir.A01G003266, Gohir.D13G204500, Gohir.A08G140900, Gohir.A13G226200, Gohir.D05G201200, Gohir.D04G189900, Gohir.D06G075800, Gohir.A13G210400, Gohir.D09G217500, Gohir.A10G006700, Gohir.D01G005700, Gohir.A05G236301, Gohir.D11G318000, Gohir.A08G189800, Gohir.D02G028800, Gohir.A06G148800, Gohir.D09G028000, Gohir.D04G064150, Gohir.D11G297200, Gohir.A11G169466, Gohir.A05G207100,
Gohir.A01G006600, Gohir.D11G153800, Gohir.D12G116800, Gohir.A10G103000, Gohir.D13G231500, Gohir.A13G059200, Gohir.A01G207501, Gohir.A02G023100, Gohir.A06G160800, Gohir.A05G255000, Gohir.D02G030200, Gohir.D05G249600, Gohir.A03G066200, Gohir.D09G048100, Gohir.D09G200700, Gohir.D06G149333, Gohir.A08G189700, Gohir.D05G335000, Gohir.A05G110400, Gohir.D07G199100, Gohir.A01G044600, Gohir.D01G075000, Gohir.D13G210400, Gohir.A12G185633, Gohir.D07G094800,
Gohir.D03G024875, Gohir.A13G018300, Gohir.D03G092700, Gohir.D11G346500, Gohir.D08G178650, Gohir.A08G189500, Gohir.D09G221600, Gohir.D02G041100, Gohir.A06G014700, Gohir.A08G214900, Gohir.A08G175550, Gohir.A12G104800, Gohir.A03G012200, Gohir.A12G093300, Gohir.D03G157000, Gohir.D04G174800, Gohir.A09G109400, Gohir.A08G215000, Gohir.D13G210250, Gohir.A01G064920, Gohir.D02G044100, Gohir.A13G226000, Gohir.D13G009100, Gohir.D08G179500, Gohir.A13G007000,
Gohir.D05G167300, Gohir.A13G226300, Gohir.A02G168800, Gohir.A05G278700, Gohir.A05G184400, Gohir.D06G012750, Gohir.D13G108000, Gohir.A06G160400, Gohir.D04G174900, Gohir.D05G034600, Gohir.D01G061400, Gohir.D03G157400, Gohir.A01G044300, Gohir.A09G199200, Gohir.A06G110300, Gohir.A01G074900, Gohir.A13G038200, Gohir.D06G158350, Gohir.A07G042700, Gohir.D02G070400, Gohir.A10G006100, Gohir.A12G068333, Gohir.A10G019800, Gohir.D05G250200, Gohir.A10G144700,
Gohir.D12G244500, Gohir.D08G058200, Gohir.D07G097233, Gohir.A10G007000, Gohir.A04G139400, Gohir.A03G143300, Gohir.A06G051800, Gohir.A12G084560, Gohir.D01G069300, Gohir.D05G171100, Gohir.A05G276800, Gohir.D02G156850, Gohir.D05G201100, Gohir.D01G087100, Gohir.A02G155800, Gohir.A13G151866, Gohir.A07G040000, Gohir.D07G202700, Gohir.A11G163000, Gohir.A09G199584, Gohir.A06G014100, Gohir.D12G176500, Gohir.D02G030300, Gohir.A13G092300, Gohir.D10G207100,
Gohir.A10G192800, Gohir.D13G214700, Gohir.D06G011700, Gohir.D09G227160, Gohir.A13G069300, Gohir.D01G003000, Gohir.D09G175300, Gohir.D10G200701, Gohir.D08G087450, Gohir.D02G019500, Gohir.D08G207300, Gohir.D10G087200, Gohir.D08G122900, Gohir.A05G247680, Gohir.D10G248400, Gohir.A03G017058, Gohir.A10G155400, Gohir.A04G083650, Gohir.A05G292700, Gohir.D02G138000, Gohir.D02G019401, Gohir.A02G022700, Gohir.A05G292000, Gohir.D09G025700, Gohir.D10G207201,
Gohir.A11G219433, Gohir.A02G081700, Gohir.D02G029300, Gohir.D12G212700, Gohir.D06G219800, Gohir.D05G088700, Gohir.A07G090100, Gohir.D02G121800, Gohir.D10G238388, Gohir.D05G201050, Gohir.A09G194200, Gohir.A13G226100, Gohir.D06G011800, Gohir.D05G250100, Gohir.A13G033650, Gohir.A13G205100, Gohir.D02G019300, Gohir.D03G157201, Gohir.A12G264766, Gohir.A05G033100, Gohir.A04G046680, Gohir.A12G174100, Gohir.D06G188700, Gohir.D12G150000, Gohir.D01G125466,
Gohir.D11G104000, Gohir.A02G017002, Gohir.A10G032200, Gohir.D08G227100, Gohir.D07G218100, Gohir.A03G075000, Gohir.A08G189600, Gohir.D03G067066, Gohir.D02G029900, Gohir.D04G182600, Gohir.A10G193200, Gohir.A09G194100, Gohir.D11G135900, Gohir.A05G198600, Gohir.A05G309900, Gohir.A06G210400, Gohir.D09G149700, Gohir.A01G089301, Gohir.D13G129400, Gohir.D05G293100, Gohir.D05G093800, Gohir.A12G190466, Gohir.A02G117700, Gohir.D13G158200, Gohir.D13G036500,
Gohir.A13G134200, Gohir.D01G075132, Gohir.A12G046700, Gohir.D11G211201, Gohir.D10G202400, Gohir.A02G022400, Gohir.A10G006300, Gohir.A01G108200, Gohir.A05G382100, Gohir.A05G348200, Gohir.A01G023950, Gohir.A10G133300, Gohir.D08G186650, Gohir.D08G186600, Gohir.D11G263000, Gohir.A10G056200, Gohir.D13G214500, Gohir.D11G175700, Gohir.A12G030000, Gohir.D13G091301, Gohir.D05G273900, Gohir.D05G017500, Gohir.D02G029000, Gohir.A01G088766, Gohir.D09G189900,
Gohir.A08G014900, Gohir.D04G126600, Gohir.A12G114400, Gohir.A02G135200, Gohir.A08G151300, Gohir.D12G188600, Gohir.A07G161800, Gohir.A12G259500, Gohir.D13G120800, Gohir.A06G014200, Gohir.D06G158401, Gohir.D04G179900, Gohir.D09G057300, Gohir.A02G022800, Gohir.A02G157850, Gohir.A13G033625, Gohir.D13G122500, Gohir.A03G195400, Gohir.D07G227000, Gohir.A01G039800, Gohir.A09G058100, Gohir.A06G210300, Gohir.D13G024500, Gohir.A04G086700, Gohir.D02G028300,
Gohir.A03G017240, Gohir.A09G225600, Gohir.A02G017200, Gohir.D04G175600, Gohir.D11G146100, Gohir.A13G023900, Gohir.D07G226500, Gohir.A05G222600, Gohir.D10G007000, Gohir.A10G195300, Gohir.D13G036601, Gohir.A01G040000, Gohir.D05G116200, Gohir.D06G004000, Gohir.D12G108750, Gohir.D06G149400, Gohir.D13G231800, Gohir.D07G194100, Gohir.D12G042500, Gohir.D07G083500, Gohir.A13G205300, Gohir.A02G037900, Gohir.D04G174963, Gohir.A03G055700, Gohir.A05G171000,
Gohir.A08G092400, Gohir.D01G105200, Gohir.A12G210032, Gohir.A12G225500, Gohir.D04G064050, Gohir.D10G133500, Gohir.D01G125350, Gohir.D07G047000, Gohir.D13G210633, Gohir.A04G086400, Gohir.D05G334800, Gohir.A02G022300, Gohir.D13G083200, Gohir.A08G167900, Gohir.D13G131100, Gohir.A05G292100, Gohir.D03G058400, Gohir.A08G214751, Gohir.D05G189100, Gohir.D11G220533, Gohir.A02G019901, Gohir.A04G145400, Gohir.D11G007125, Gohir.D08G220300, Gohir.D11G243200,
Gohir.A01G137539, Gohir.A13G058766, Gohir.A10G007200, Gohir.D10G095000, Gohir.A07G143400, Gohir.A13G108000, Gohir.D05G201266, Gohir.A02G034300, Gohir.A02G137700, Gohir.D01G006800, Gohir.D02G029600, Gohir.D05G099633, Gohir.A12G257000, Gohir.D07G149000, Gohir.D10G200751, Gohir.A05G249600, Gohir.D06G019900, Gohir.A03G143700, Gohir.A09G153500, Gohir.D01G125500, Gohir.A06G014000, Gohir.A07G212000, Gohir.D07G097100, Gohir.A09G027666, Gohir.A12G210100,
Gohir.D10G206800, Gohir.D05G335600, Gohir.A09G207000, Gohir.A06G051600, Gohir.D13G231700, Gohir.A11G239099, Gohir.D04G060000, Gohir.A08G151600, Gohir.A13G210800, Gohir.D05G267700, Gohir.D09G122700, Gohir.A01G217400, Gohir.A04G027500, Gohir.D03G070000, Gohir.A02G017500, Gohir.A06G208101, Gohir.D01G035300, Gohir.A03G085101, Gohir.A05G092900, Gohir.D12G264700, Gohir.A04G027150, Gohir.D12G117700, Gohir.D12G025800, Gohir.A11G253100, Gohir.D11G317900,
Gohir.A01G117800, Gohir.A13G025900, Gohir.D12G258300, Gohir.D02G166700, Gohir.D11G192400, Gohir.A08G214800, Gohir.D13G108066, Gohir.A05G378600, Gohir.D05G191066, Gohir.A06G179200, Gohir.A11G039700, Gohir.D04G064300, Gohir.A11G302500, Gohir.D10G110500, Gohir.A11G197800, Gohir.D13G025400, Gohir.D07G211900, Gohir.A01G148600, Gohir.D02G135000, Gohir.A08G196700, Gohir.D09G227124, Gohir.A05G069000, Gohir.D13G210100, Gohir.D02G041200, Gohir.A03G122700,
Gohir.D09G122650, Gohir.A10G124600, Gohir.A06G143100, Gohir.D02G028900, Gohir.D05G198800, Gohir.D05G367200, Gohir.A03G143400, Gohir.D11G248900, Gohir.D02G006100, Gohir.A10G195200, Gohir.A06G014600, Gohir.D02G070500, Gohir.D07G148900, Gohir.A11G083350, Gohir.A11G022600, Gohir.D01G131600, Gohir.A08G059900, Gohir.A05G198700, Gohir.D06G046200, Gohir.D05G284800, Gohir.A13G083300, Gohir.A05G348400, Gohir.D02G038000, Gohir.A05G271700, Gohir.D10G204300,
Gohir.A07G120800, Gohir.D10G141701, Gohir.A07G078400, Gohir.D13G036900, Gohir.D05G204700, Gohir.A02G121500, Gohir.D06G149366, Gohir.A02G022600, Gohir.D05G119200, Gohir.A08G203200, Gohir.D13G085000, Gohir.D13G007400, Gohir.D03G102000, Gohir.D05G184400, Gohir.A08G089600, Gohir.D08G227051, Gohir.D07G199000, Gohir.A09G153400, Gohir.D05G335500, Gohir.A02G022500, Gohir.A08G175700, Gohir.A12G160500, Gohir.A11G147100, Gohir.D13G209800, Gohir.D09G048200,
Gohir.D13G052900, Gohir.D05G201300, Gohir.A11G008100, Gohir.D12G090800, Gohir.A11G252800, Gohir.A01G064940, Gohir.A09G194000, Gohir.D01G150800, Gohir.D03G048300, Gohir.D05G110800, Gohir.A03G075266, Gohir.A01G088600, Gohir.D04G124000, Gohir.D08G194768, Gohir.A11G098600, Gohir.D02G162400, Gohir.D06G166800, Gohir.A07G211900, Gohir.A13G051600, Gohir.A03G132300, Gohir.A11G252900, Gohir.A09G219400, Gohir.A11G045600, Gohir.D04G172400, Gohir.D05G361100,
Gohir.D11G091200, Gohir.D01G163100, Gohir.A12G084825, Gohir.A07G219700, Gohir.D10G007100, Gohir.D12G056000, Gohir.A06G181933, Gohir.D05G335400, Gohir.A03G012325, Gohir.D11G263300, Gohir.A12G145500, Gohir.D13G210225, Gohir.D12G053000, Gohir.D07G048500, Gohir.D01G074800, Gohir.D10G200800, Gohir.A13G199075, Gohir.A06G014500, Gohir.A09G047200, Gohir.D10G006100, Gohir.A10G078400, Gohir.D08G149600, Gohir.D05G366701, Gohir.D13G036750, Gohir.D05G361200,
Gohir.D07G216500, Gohir.A01G104000, Gohir.A10G193100, Gohir.A09G207100, Gohir.A10G192700, Gohir.A13G008500, Gohir.D02G145300, Gohir.A13G122800, Gohir.1Z049458, Gohir.A07G210400, Gohir.D04G124400, Gohir.D06G166700, Gohir.D13G022800, Gohir.A06G067300, Gohir.1Z049709, Gohir.A10G195500, Gohir.D10G058300, Gohir.D05G210100, Gohir.D07G217600, Gohir.A04G046720, Gohir.D10G117800, Gohir.D12G062700, Gohir.A02G034400, Gohir.D05G187200, Gohir.D03G122750,
Gohir.A11G327800, Gohir.D08G188450, Gohir.A12G264700, Gohir.D06G012601, Gohir.A08G110000, Gohir.A09G017200, Gohir.D07G060200, Gohir.D06G149950, Gohir.D11G341400, Gohir.A10G199100, Gohir.D07G149200, Gohir.A10G124700, Gohir.D09G175200, Gohir.D02G019200, Gohir.D02G030000, Gohir.A13G205700, Gohir.A12G062800, Gohir.D01G094600, Gohir.D10G033001, Gohir.D07G045300, Gohir.A04G129700, Gohir.A13G125600, Gohir.D11G215600, Gohir.D09G227112, Gohir.D09G057500,
Gohir.D02G130000, Gohir.A08G214600, Gohir.A05G397400, Gohir.A13G205600, Gohir.D13G209900, Gohir.A05G115800, Gohir.A13G210500, Gohir.D03G046300, Gohir.A05G329900, Gohir.D06G012300, Gohir.D01G006700, Gohir.A05G164400, Gohir.A07G196300, Gohir.D12G188500, Gohir.A11G179500, Gohir.D08G116600, Gohir.D10G249700, Gohir.D03G119100, Gohir.D09G057600, Gohir.A03G114600, Gohir.D10G013700, Gohir.A12G240100, Gohir.A11G189200, Gohir.D12G260833, Gohir.D05G109800,
Gohir.A01G195100, Gohir.D10G204200, Gohir.A11G169433, Gohir.D09G149100, Gohir.D06G011566, Gohir.A04G091200, Gohir.D06G065900, Gohir.D01G035400, Gohir.D05G119300, Gohir.A11G099500, Gohir.D13G111000, Gohir.D06G210600, Gohir.D02G029400, Gohir.A08G175800, Gohir.D10G020600, Gohir.A10G006400, Gohir.D01G074700, Gohir.D13G214600, Gohir.A12G054300, Gohir.A02G006800, Gohir.D08G100900, Gohir.A05G249700, Gohir.D07G174100, Gohir.D10G058100, Gohir.A07G061300,
Gohir.A08G189532, Gohir.D09G027900, Gohir.D01G075100, Gohir.D10G073000, Gohir.D13G009200, Gohir.A06G076800, Gohir.D01G043200, Gohir.A04G046800, Gohir.A06G202000, Gohir.D08G186700, Gohir.A13G210700, Gohir.D11G022200, Gohir.A05G206600, Gohir.A05G198400, Gohir.A03G017422, Gohir.D04G105300, Gohir.A01G064900, Gohir.A04G130400, Gohir.D10G006900, Gohir.D06G114000, Gohir.D07G044100, Gohir.D06G189000, Gohir.D06G114400, Gohir.A12G069300, Gohir.D08G194740,
Gohir.A13G226500, Gohir.A05G348000, Gohir.A01G140700, Gohir.A01G159451, Gohir.D02G090000, Gohir.A02G021900, Gohir.D02G156600, Gohir.D02G166600, Gohir.A02G145701, Gohir.D13G007200, Gohir.A10G054100, Gohir.D01G005800, Gohir.A12G264800, Gohir.A02G021800, Gohir.D01G195332, Gohir.A02G098300, Gohir.A01G088733, Gohir.A04G085200, Gohir.D13G210600, Gohir.A02G023000, Gohir.D13G201200, Gohir.D12G212800, Gohir.A12G064000, Gohir.A10G005500, Gohir.D11G169400,
Gohir.A05G118400, Gohir.D08G172500, Gohir.D07G216600, Gohir.A06G013900, Gohir.D04G174907, Gohir.D03G157200, Gohir.D08G092701, Gohir.A11G008000, Gohir.D04G122400, Gohir.D13G231900, Gohir.A05G201600, Gohir.D02G029200, Gohir.D13G088400, Gohir.A02G022900, Gohir.D11G215650, Gohir.A04G066700, Gohir.A02G005900, Gohir.D13G214533, Gohir.D12G095300, Gohir.A11G010100, Gohir.A11G253400, Gohir.A13G094700, Gohir.D11G204200, Gohir.A10G006500, Gohir.D04G126700,
Gohir.D04G018300, Gohir.A06G160500, Gohir.D05G249900, Gohir.A05G112601, Gohir.D11G140901, Gohir.D12G260300, Gohir.D01G103200, Gohir.D05G249800, Gohir.D10G238380, Gohir.A13G153600, Gohir.A10G006600, Gohir.A09G047300, Gohir.D08G208300, Gohir.A05G262800, Gohir.A03G111100, Gohir.A01G060700, Gohir.A10G197000, Gohir.A07G192700, Gohir.D13G137650, Gohir.A01G088300, Gohir.D12G063900, Gohir.A08G221636, Gohir.D08G019800, Gohir.A05G186200, Gohir.A10G179800,
Gohir.A11G238300, Gohir.D08G231800, Gohir.D07G226700, Gohir.A05G195700, Gohir.D13G210300, Gohir.D11G086800, Gohir.D01G052100, Gohir.D13G137750, Gohir.D03G073600, Gohir.D12G207200, Gohir.D09G176000, Gohir.A11G302400, Gohir.A02G031300, Gohir.A09G226000, Gohir.D09G057100, Gohir.D11G007100, Gohir.D09G193501, Gohir.A03G056800, Gohir.A10G014200, Gohir.D02G030101, Gohir.D13G210275, Gohir.A12G068866, Gohir.A11G302300, Gohir.A10G237900, Gohir.D10G005500,
Gohir.A09G089200, Gohir.D12G059400, Gohir.A06G147100, Gohir.D09G188200, Gohir.A08G082562, Gohir.D08G172700, Gohir.D13G036700, Gohir.A09G028100, Gohir.A07G192500, Gohir.A04G046760, Gohir.A02G062100, Gohir.A11G188700, Gohir.D02G067600, Gohir.A10G093200, Gohir.A06G075800, Gohir.D13G033501, Gohir.D11G231700, Gohir.A13G210600, Gohir.A05G198150, Gohir.D10G233600, Gohir.A07G007200, Gohir.A06G014400, Gohir.D11G187200, Gohir.D10G200600, Gohir.D03G106800
